EMBL GEMs Herbaspirillum chlorophenolicum CPW301: NAD Metabolism
Organism: Herbaspirillum chlorophenolicum CPW301
4 reactions and 4 genes.
The model file names no subsystems; reactions are grouped by the subsystem or pathway that their identifiers have in BiGG, VMH, KEGG or MetaCyc, so a group may be only a fragment of its pathway.

1. Nicotinate-mononucleotide adenylyltransferase (NADS2), EC 6.3.5.1
   ATP + Deamino-NAD+ + L-Glutamine + H2O => AMP + L-Glutamate + H+ + NAD+ + Diphosphate  (cytosol)
   Genes: WP_050466306.1 or WP_050468196.1 or WP_050470388.1

2. Nicotinamide ribonucleotide phosphohydrolase (NMNHYD), EC 3.1.3.5
   H2O + NMN => Phosphate + N Ribosylnicotinamide C11H15N2O5  (cytosol)
   Genes: WP_050466749.1

3. Nicotinate D-ribonucleotide synthase (ATP) (NICRNS), EC 2.7.1.173
   ATP + Nicotinate D-ribonucleoside => ADP + H+ + Nicotinate D-ribonucleotide  (cytosol)
   Genes: WP_050466749.1

4. 5'-nucleotidase (NT5C), EC 3.1.3.5
   H2O + Nicotinate D-ribonucleotide => Phosphate + Nicotinate D-ribonucleoside  (cytosol)

Genes: WP_050466306.1, WP_050468196.1, WP_050470388.1, WP_050466749.1